A KEGG organism pathway
Organism: Polaribacter litorisediminis (Prokaryotes > Bacteria > Bacteroidota > Polaribacter)
Derived from the reference map by orthology, which does not show that the pathway is active here.

[Interactions and regulation (reference wiring, genes placed by orthology)]
K8354_10060 [nagZ] indirectly inhibits K8354_11110 [blaI]/K8354_12120 [blaI].
beta-Lactam antibiotics inhibits K8354_14190 [mrcA], mrdA, K8354_11225 [ftsI] and the complex of K8354_17365 [acrB]/K8354_18365 [acrB] + K8354_17370 [acrA]/K8354_17420 [acrA]/K8354_18360 [acrA] + K8354_03455 [tolC] group (K8354_03455 [tolC], K8354_07530 [tolC], K8354_11715 [tolC], K8354_15945 [tolC], K8354_17360 [tolC], K8354_18310 [tolC], K8354_18355 [tolC]).
beta-Lactam antibiotics activates K8354_11115 [blaR1]/K8354_11120 [blaR1]/K8354_12115 [blaR1].
K8354_11115 [blaR1]/K8354_11120 [blaR1]/K8354_12115 [blaR1] inhibits K8354_11110 [blaI]/K8354_12120 [blaI].

[Genes]
K8354_10060: serine hydrolase [K01207; EC 3.2.1.52]
K8354_11115: M56 family metallopeptidase [K02172]
K8354_11120: M56 family metallopeptidase [K02172]
K8354_12115: BlaR1 peptidase M56 [K02172]
K8354_11110: BlaI/MecI/CopY family transcriptional regulator [K02171]
K8354_12120: BlaI/MecI/CopY family transcriptional regulator [K02171]
K8354_17370: efflux RND transporter periplasmic adaptor subunit [K03585]
K8354_17420: efflux RND transporter periplasmic adaptor subunit [K03585]
K8354_18360: efflux RND transporter periplasmic adaptor subunit [K03585]
K8354_17365: efflux RND transporter permease subunit [K18138]
K8354_18365: efflux RND transporter permease subunit [K18138]
K8354_03455: TolC family protein [K12340]
K8354_07530: TolC family protein [K12340]
K8354_11715: TolC family protein [K12340]
K8354_15945: TolC family protein [K12340]
K8354_17360: TolC family protein [K12340]
K8354_18310: TolC family protein [K12340]
K8354_18355: TolC family protein [K12340]
K8354_14190: transglycosylase domain-containing protein [K05366; EC 2.4.99.28, 3.4.16.4]
mrdA (K8354_11615): penicillin-binding protein 2 [K05515; EC 3.4.16.4]
K8354_11225: transpeptidase family protein [K03587; EC 3.4.16.4]

Name of this pathway: beta-Lactam resistance - Polaribacter litorisediminis
KEGG pathway plit01501
Class: Human Diseases > Drug resistance: antimicrobial

The beta-lactam antibiotics are the most widely used group of antibiotics, which exert their effect by interfering with the structural crosslinking of peptidoglycans in bacterial cell walls. Over the past decades, a rapid increase in the number of beta-lactam-resistant clinical isolates is observed. Bacterial resistance to beta-lactam antibiotics can be achieved by any of the following strategies: producing inactivating enzymes called beta-lactamases, altering the beta-lactam targets of penicillin-binding proteins (PBPs), reducing transport of beta-lactams into the periplasmic space via changes in porins, and using the mechanisms for exclusion of beta-lactams by way of efflux pumps. Resistance may result from intrinsic properties of organisms, through gene mutations, and through plasmid- and transposon-specified genes.
